DUMP biosynthesis in Shimwellia blattae DSM 4481 = NBRC 105725

Class: Pyrimidine metabolism. Proteins placed by automatic annotation (unreviewed entries).

Sub-pathway: dUMP from dCTP (dUTP route)
Step 1 of 2: dCTP deaminase (EC 3.5.4.13). Genes: dcd (EBL_c14430, I2B7P1)
  dCTP + H2O + H(+) = dUTP + NH4(+) [RHEA:22680]
Step 2 of 2: dUTP diphosphatase (EC 3.6.1.23). Genes: dut (EBL_c39130, I2BEI7)
  dUTP + H2O = dUMP + diphosphate + H(+) [RHEA:10248]
